Gut microbiome atlas model msp_0816c: Porphyrin and chlorophyll metabolism
Organism: unclassified Lachnospiraceae (metagenomic species pangenome msp_0816c)
44 reactions.
The model file names no subsystems; reactions are grouped by the subsystem or pathway that their identifiers have in BiGG, VMH, KEGG or MetaCyc, so a group may be only a fragment of its pathway.

reaction | equation | compartment | EC | gene rule | PMID
rxn00029: 5-Aminolevulinate hydro-lyase(adding 5-aminolevulinate and | 2 5-Aminolevulinate -> 2 H2O + H+ + Porphobilinogen | cytosol | 4.2.1.24 | - | -
rxn00060: Porphobilinogen ammonia-lyase (polymerizing) | H2O + 4 Porphobilinogen -> 4 NH3 + Hydroxymethylbilane | cytosol | 2.5.1.61, 4.3.1.8 | - | -
rxn02264: Hydroxymethylbilane hydro-lyase(cyclizing) | Hydroxymethylbilane <-> H2O + UroporphyrinogenIII | cytosol | 4.2.1.75 | - | -
rxn02287: S-Adenosyl-L-methionine:uroporphyrin-III C-methyltransferase | 2 S-Adenosyl-L-methionine + UroporphyrinogenIII <-> 2 S-Adenosyl-homocysteine + 2 H+ + Precorrin 2 | cytosol | 2.1.1.107 | - | -
rxn02775: S-Adenosyl-L-methionine:precorrin-4 C20-methyltransferase | S-Adenosyl-L-methionine + H+ + Precorrin 2 <-> S-Adenosyl-homocysteine + Precorrin 3A | cytosol | 2.1.1.130 | - | -
rxn03491: S-Adenosyl-L-methionine:1-precorrin-6Y C5,15-methyltransferase | 2 S-Adenosyl-L-methionine + Precorrin 6B <-> CO2 + 2 S-Adenosyl-homocysteine + 2 H+ + Precorrin 8 | cytosol | 2.1.1.132 | - | -
rxn03513: S-Adenosyl-L-methionine:precorrin-3B C17-methyltransferase | S-Adenosyl-L-methionine + Precorrin 3B <-> S-Adenosyl-homocysteine + 2 H+ + Precorrin 4 | cytosol | 2.1.1.131 | - | -
rxn03514: S-adenosyl-L-methionine:precorrin-4 C11 methyltransferase | S-Adenosyl-L-methionine + Precorrin 4 <-> S-Adenosyl-homocysteine + H+ + Precorrin 5 | cytosol | 2.1.1.133 | - | -
rxn04047: precorrin-3B C17-methyltransferase | S-Adenosyl-L-methionine + Cobalt-precorrin 3 <-> S-Adenosyl-homocysteine + H+ + Cobalt-precorrin 4 | cytosol | 2.1.1.131 | - | -
rxn04048: cobalt-precorrin-4 methyltransferase | S-Adenosyl-L-methionine + Cobalt-precorrin 4 <-> S-Adenosyl-homocysteine + Cobalt-precorrin 5 | cytosol | 2.1.1.133 | - | -
rxn07587 | S-Adenosyl-homocysteine + H+ + Cobalt-precorrin 6 -> S-Adenosyl-L-methionine + Cobalt-precorrin 5B | cytosol | 2.1.1.195 | - | -
rxn04704: coproporphyrinogen-III:S-adenosyl-L-methionine | 2 S-Adenosyl-L-methionine + CoproporphyrinogenIII <-> 2 CO2 + 2 L-Methionine + ProtoporphyrinogenIX + 2 5'-Deoxyadenosine | cytosol | 1.3.99.22 | - | -
rxn14270: S-adenosyl-L-methionine:cobalt-factor-II C20-methyltransferase | S-Adenosyl-L-methionine + Cobalt-precorrin 2 <-> S-Adenosyl-homocysteine + Cobalt-factor III | cytosol | 2.1.1.151 | - | -
rxn07586 | H+ + Acetaldehyde + Cobalt-precorrin 5B -> H2O + Cobalt-precorrin 5 | cytosol | 3.7.1.12 | - | -
rxn03512: Precorrin 8X 11,12-methylmutase | H+ + Precorrin 8 <-> Hydrogenobyrinate | cytosol | 5.4.1.2 | - | -
rxn06887 | 2 H2O + 2 ATP + 2 L-Glutamine + Hydrogenobyrinate <-> 2 ADP + 2 Phosphate + 2 L-Glutamate + 2 H+ + Hydrogenobyrinate diamide | cytosol | 6.3.5.9 | - | -
rxn03540: adenosylcobyric acid synthase (glutamine-hydrolysing) | 4 H2O + 4 ATP + 4 L-Glutamine + Adenosyl cobyrinate diamide <-> 4 ADP + 4 Phosphate + 4 L-Glutamate + 4 H+ + Adenosylcobyric acid | cytosol | 6.3.5.10 | - | -
rxn06937: L-Glutamate:tRNA(Glu) ligase (AMP-forming) | ATP + L-Glutamate + H+ + tRNA-Glu -> PPi + AMP + L-Glutamyl-tRNA-Glu | cytosol | 6.1.1.17, 6.1.1.24 | - | -
rxn06591: L-glutamate-semialdehyde: NADP+ | NADPH + H+ + L-Glutamyl-tRNA-Glu <-> NADP + L-Glutamate1-semialdehyde + tRNA-Glu | cytosol | 1.2.1.70 | - | -
rxn01629: (S)-4-Amino-5-oxopentanoate 4,5-aminomutase | 5-Aminolevulinate <-> L-Glutamate1-semialdehyde | cytosol | 5.4.3.8 | - | -
rxn06979 | 2 H2O + 2 ATP + 2 L-Glutamine + Cobyrinate <-> 2 ADP + 2 Phosphate + 2 L-Glutamate + 2 H+ + Cob(II)yrinate diamide | cytosol | 6.3.1.- | - | -
rxn11650: cob(II)yrinic acid-a,c-diamide:FMN oxidoreductase | FMNH2 + 2 Cob(II)yrinate diamide -> FMN + 2 H+ + 2 Cob(I)yrinate diamide | cytosol | 1.16.8.1 | - | -
rxn04384: adenosylcobyric acid:(R)-1-aminopropan-2-yl phosphate ligase | ATP + (R)-1-Aminopropan-2-yl phosphate + Adenosylcobyric acid <-> ADP + Phosphate + 2 H+ + Adenosyl cobinamide phosphate | cytosol | 6.3.1.10 | - | -
rxn03536: Adenosyl cobinamide kinase | ADP + H+ + Adenosyl cobinamide phosphate -> ATP + Adenosyl cobinamide | cytosol | 2.7.1.156 | - | -
rxn05029: ATP:cobinamide Cobeta-adenosyltransferase | Triphosphate + Adenosyl cobinamide -> ATP + Cobinamide | cytosol | 2.5.1.17 | - | -
rxn05054: adenosylcobyric acid:(R)-1-aminopropan-2-ol ligase (ADP-forming) | ADP + Phosphate + H+ + Adenosyl cobinamide -> ATP + 1-Aminopropan-2-ol + Adenosylcobyric acid | cytosol | 6.3.1.10 | - | -
rxn03537: Adenosyl cobinamide phosphate guanyltransferase | GTP + H+ + Adenosyl cobinamide phosphate <-> PPi + Adenosylcobinamide-GDP | cytosol | 2.7.7.62 | - | -
rxn03538: Adenosylcobalamin 5'-phosphate synthase | alpha-Ribazole + Adenosylcobinamide-GDP <-> GMP + Calomide | cytosol | 2.7.8.26 | - | -
rxn08194: cob(I)alamin adenosyltransferase | ATP + Cbl <-> Calomide + Triphosphate | cytosol | 2.5.1.17 | - | -
rxn03535: ATP:cob(I)yrinic acid-a,c-diamide Cobeta-adenosyltransferase | Triphosphate + Adenosyl cobyrinate diamide -> ATP + Cob(I)yrinate diamide | cytosol | 2.5.1.17 | - | -
rxn04413 | GDP + H+ + Adenosyl cobinamide phosphate -> GTP + Adenosyl cobinamide | cytosol | 2.7.1.156 | - | -
rxn02288: Uroporphyrinogen-III carboxy-lyase | 4 H+ + UroporphyrinogenIII <-> 4 CO2 + CoproporphyrinogenIII | cytosol | 4.1.1.37 | - | -
rxn01721: UDPglucuronate beta-D-glucuronosyltransferase(acceptor-unspecific) | 2 H+ + 2 UDPglucuronate + Bilirubin -> 2 UDP + Bilirubin-bisglucuronoside | cytosol | 2.4.1.17 | - | -
rxn02056: S-Adenosyl-L-methionine:uroporphyrin-III C-methyltransferase | 2 H+ + Siroheme -> Sirohydrochlorin + Fe2+ | cytosol | 4.99.1.4 | - | -
rxn02774: S-Adenosyl-L-methionine:uroporphyrin-III C-methyltransferase | NADH + H+ + Sirohydrochlorin -> NAD + Precorrin 2 | cytosol | 1.3.1.76, 2.1.1.107 | - | -
rxn00224: Protoporphyrin ferro-lyase | Protoporphyrin + Fe2+ -> Heme + 2 H+ | cytosol | 4.99.1.1 | - | -
rxn02897: Nicotinate-nucleotide:dimethylbenzimidazole | Nicotinate ribonucleotide + Dimethylbenzimidazole <-> H+ + Niacin + alpha-Ribazole 5'-phosphate | cytosol | 2.4.2.21 | - | -
rxn03150: alpha-ribazole 5-phosphate phosphatase | H2O + alpha-Ribazole 5'-phosphate -> Phosphate + H+ + alpha-Ribazole | cytosol | 3.1.3.73 | - | -
rxn03384: Uroporphyrinogen I carboxy-lyase | 4 H+ + UroporphyrinogenI <-> 4 CO2 + CoproporphyrinogenI | cytosol | 4.1.1.37 | - | -
rxn03492: precorrin-6Y:NADP+ oxidoreductase | NADP + Precorrin 6B <-> NADPH + H+ + Precorrin 6A | cytosol | 1.3.1.54 | - | -
rxn04045: sirohydrochlorin cobalt-lyase | Cobalt-precorrin 2 -> 2 H+ + Co2+ + Sirohydrochlorin | cytosol | 4.99.1.3 | - | -
rxn04050: precorrin-6A reductase | NADPH + H+ + Cobalt-precorrin 6 <-> NADP + Cobalt-precorrin 6B | cytosol | 1.3.1.54 | - | -
rxn04052: precorrin-8X methylmutase | Cobalt-precorrin 8 <-> Cobyrinate | cytosol | 5.4.1.2 | - | -
rxn04385: L-threonine-O-3-phosphate carboxy-lyase | H+ + L-Threonine phosphate -> CO2 + (R)-1-Aminopropan-2-yl phosphate | cytosol | 4.1.1.81 | - | -